# Biotin metabolism - Corvus cornix (hooded crow)
KEGG pathway ccw00780
Organism: Corvus cornix (hooded crow) (Eukaryotes > Animals > Birds > Passeriformes)
Derived from the reference map by orthology, which does not show that the pathway is active here.
Class: Metabolism > Metabolism of cofactors and vitamins

Biotin (vitamin H or vitamin B7) is the essential cofactor of biotin-dependent carboxylases, such as pyruvate carboxylase and acetyl-CoA carboxylase. Mammals cannot synthesize biotin, while in bacteria, fungi, and plants it is synthesized from pimelate thioester through different pathways. In E. coli and many organisms, pimelate thioester is derived from malonyl-ACP. The pathway starts with the methylation to malonyl-ACP methyl ester, followed by the fatty acid chain elongation cycle to form pimeloyl-ACP methyl ester, which is then demethylated to form pimeloyl-ACP. Pimeloyl-ACP is converted to biotin through the final four steps in the biotin bicyclic ring assembly, which are conserved among biotin-producing organisms. In B. subtilis, biotin is derived from pimeloyl-ACP formed by oxidative cleavage of long-chain acyl-ACPs. Some bacteria synthesize biotin from pimeloyl-CoA derived from pimelate. Biotin is covalently attached to biotin-dependent carboxylase by biotin protein ligase, also known as holocarboxylase synthase in mammals, to form an active holocarboxylase. After degradation of the biotinylated carboxylase into biocytin, it is further degraded by biotinidase to release free biotin, which is recycled in holocarboxylase synthesis. Biotin is catabolized by beta-oxidation of the valeric acid side chain or oxidation of sulfur in the heterocyclic ring.

Reactions:
* Malonyl-[acp] methyl ester => 3-Ketoglutaryl-[acp] methyl ester. Malonyl-[acp] methyl ester + Malonyl-[acyl-carrier protein] <=> 3-Ketoglutaryl-[acp] methyl ester + CO2 + Acyl-carrier protein (R10115, EC 2.3.1.179). Catalysed by 3-oxoacyl-[acyl-carrier-protein] synthase II: OXSM (104689050).
* Glutaryl-[acp] methyl ester => 3-Ketopimeloyl-[acp] methyl ester. Glutaryl-[acp] methyl ester + Malonyl-[acyl-carrier protein] <=> 3-Ketopimeloyl-[acp] methyl ester + CO2 + Acyl-carrier protein (R10119, EC 2.3.1.179). Catalysed by 3-oxoacyl-[acyl-carrier-protein] synthase II: OXSM.
* Biotin => Biotinyl-5'-AMP. ATP + Biotin <=> Diphosphate + Biotinyl-5'-AMP (R01074, EC 6.3.4.10, 6.3.4.11, 6.3.4.15, 6.3.4.9). Catalysed by biotin---protein ligase: HLCS (104696775).
* Biotinyl-5'-AMP => Holo-[carboxylase]. Biotinyl-5'-AMP + Apo-[carboxylase] <=> AMP + Holo-[carboxylase] (R05145, EC 6.3.4.10, 6.3.4.11, 6.3.4.15, 6.3.4.9). Catalysed by biotin---protein ligase: HLCS.
* Biocytin => L-Lysine + Biotin. Biocytin + H2O <=> Biotin + L-Lysine (R01077, EC 3.5.1.12). Catalysed by biotinidase: BTD (104689076).
